Organism: Streptomyces stelliscabiei. Proteins placed by automatic annotation (unreviewed entries).

Sub-pathway: spermidine from putrescine
Step 1 of 1: spermidine synthase (EC 2.5.1.16). Genes: speE (H4687_004999, A0A8I0P5X9)
  S-adenosyl 3-(methylsulfanyl)propylamine + putrescine = S-methyl-5'-thioadenosine + spermidine + H(+) [RHEA:12721]

Pathway: spermidine biosynthesis (amine and polyamine biosynthesis) in Streptomyces stelliscabiei.
